Organism: Setaria italica
Source: MapMan bin assignment (PLAZA 5.0)

Genes assigned to this bin (1):
- Seita.3G018200

MapMan bin: Protein homeostasis > ubiquitin-proteasome system > ubiquitin-fold protein conjugation > Cullin-based ubiquitylation complexes > CUL3-BTB E3 ubiquitin ligase complexes > BTB/POZ substrate adaptor activities > substate adaptor (BPH1)
Identifier: 19.2.2.8.2.2.5
Parent bin: Protein homeostasis > ubiquitin-proteasome system > ubiquitin-fold protein conjugation > Cullin-based ubiquitylation complexes > CUL3-BTB E3 ubiquitin ligase complexes > BTB/POZ substrate adaptor activities
